Novobiocin biosynthesis - Arthrobacter jinronghuae
KEGG pathway ajr00401
Organism: Arthrobacter jinronghuae (Prokaryotes > Bacteria > Actinomycetota > Arthrobacter)
Projected from a reference pathway through KEGG orthologs, so not all of it need apply to this organism.
Only part of this genome's gene assignments is listed here.
Class: Metabolism > Biosynthesis of other secondary metabolites

[Reactions]
- L-Tyrosine <=> 3-(4-Hydroxyphenyl)pyruvate. L-Tyrosine + 2-Oxoglutarate <=> 3-(4-Hydroxyphenyl)pyruvate + L-Glutamate (R00734, EC 2.6.1.1, 2.6.1.9). Catalysed by aspartate aminotransferase: N2K98_06035, N2K98_13535; histidinol-phosphate aminotransferase: N2K98_06240, N2K98_16500.
- Prephenate => 3-(4-Hydroxyphenyl)pyruvate. Prephenate + NAD+ <=> 3-(4-Hydroxyphenyl)pyruvate + CO2 + NADH + H+ (R01728, EC 1.3.1.12). Catalysed by prephenate dehydrogenase: N2K98_06620.
